A KEGG organism pathway
Organism: Alternaria alternata (Eukaryotes > Fungi > Ascomycetes > Dothideomycetes)
Derived from the reference map by orthology, which does not show that the pathway is active here.

## Genes
CC77DRAFT_1049889: hypothetical protein [K01190; EC 3.2.1.23]
CC77DRAFT_1068465: glycoside hydrolase [K01190; EC 3.2.1.23]
CC77DRAFT_1016903: hypothetical protein [K12373; EC 3.2.1.52]
CC77DRAFT_1032488: hypothetical protein [K12373; EC 3.2.1.52]
CC77DRAFT_1061819: glycoside hydrolase [K12373; EC 3.2.1.52]
CC77DRAFT_1026794: hypothetical protein [K01191; EC 3.2.1.24]
CC77DRAFT_976735: glycoside hydrolase [K01192; EC 3.2.1.25]
CC77DRAFT_993100: beta-mannosidase precursor [K01192; EC 3.2.1.25]
CC77DRAFT_1063292: alpha-fucosidase [K15923; EC 3.2.1.51]
CC77DRAFT_968030: glycoside hydrolase [K01201; EC 3.2.1.45]

Name of this pathway: Other glycan degradation - Alternaria alternata
KEGG pathway aalt00511
Class: Metabolism > Glycan biosynthesis and metabolism
